Organism: Malus domestica
Source: MapMan bin assignment (PLAZA 5.0)

Genes assigned to this bin (13):
MD10G1131700 MD07G1207700 MD15G1182200 MD04G1139300 MD07G1137200 MD08G1005700 MD01G1060500 MD05G1128400 MD17G1191500 MD12G1155100 MD01G1142000 MD02G1043700 MD06G1012300

MapMan bin: Multi-process regulation > Rop-GTPase regulatory system > RopGEF guanine nucleotide exchange factor activities > exchange factor (PRONE)
Identifier: 27.4.3.1
Parent bin: Multi-process regulation > Rop-GTPase regulatory system > RopGEF guanine nucleotide exchange factor activities
